Hydrogen sulfide biosynthesis in Isosphaera pallida ATCC 43644

Class: Sulfur metabolism. Proteins placed by automatic annotation (unreviewed entries).

Sub-pathway: sulfite from sulfate
Step 1 of 3: sulfate adenylyltransferase (EC 2.7.7.4); adenylyl-sulfate kinase (EC 2.7.1.25). Genes: cysC (Isop_0836, E8R2E1)
  sulfate + ATP + H(+) = adenosine 5'-phosphosulfate + diphosphate [RHEA:18133]
  adenosine 5'-phosphosulfate + ATP = 3'-phosphoadenylyl sulfate + ADP + H(+) [RHEA:24152]
